Organism: Mus musculus (translated from human by orthology)
Modification: phosphorylation

Substrates and sites (the sources may list a subunit or partner of the modifying enzyme):
- Akt1: Thr308 [NCI-PID, PhosphoSite; PMID 16787925]
- Ceacam1: Tyr515 [PhosphoSite]
- Mdm2: Ser163 [PhosphoSite]
- Pik3r1: Ser339 [KEA; PMID 14729945, 8313897, 9446654]; Ser608 [HPRD, KEA, PhosphoSite, REACH, RLIMS-P, SIGNOR, phosphoELM; PMID 14729945, 8313897, 9446654, 24095650]
- Rps6kb1: Thr252 [HPRD, PhosphoSite, phosphoELM]; Thr390 [HPRD, KEA, PhosphoSite, phosphoELM; PMID 11279232, 18669648, 20068231]; Thr412 [HPRD, PhosphoSite, phosphoELM]
- Tpm1: Ser61 [KEA, PhosphoSite, SIGNOR, phosphoELM; PMID 16094730]

Enzyme: Pik3ca
Protein name: Phosphatidylinositol 4,5-bisphosphate 3-kinase catalytic subunit alpha isoform